Cobalamine/B12 biosynthesis in Nocardiopsis alba ATCC BAA-2165

Genome GCF_000294515.1 (Actinomycetota); 17 of 24 orthologous groups present.

- CysG, Uroporphyrinogen-III C-methyltransferase (COG0007; EC 2.1.1.107): B005_RS02450 (WP_014909720.1, 426 aa)
- CobF, Precorrin-2 methylase (COG2243; EC 2.1.1.130): B005_RS02845 (WP_014909615.1, 241 aa)
- CobM, Precorrin-4 methylase (COG2875; EC 2.1.1.133;EC 2.1.1.271): B005_RS02885 (WP_041561674.1, 260 aa)
- CobK, Precorrin-6x reductase (COG2099; EC 1.3.1.54): B005_RS02855 (WP_014913326.1, 264 aa)
- CobL, Precorrin-6B methylase 1 (COG2241; EC 2.1.1.132): B005_RS02880 (WP_014912653.1, 428 aa)
- CobL, Precorrin-6B methylase 2 (COG2242; EC 2.1.1.132): B005_RS02880 (WP_014912653.1, 428 aa)
- CobH, Precorrin-8X methylmutase CbiC/CobH (COG2082; EC 5.4.99.61): B005_RS02895 (WP_014911713.1, 221 aa)
- CobB, Cobyrinic acid a,c-diamide synthase (COG1797; EC 6.3.5.9;EC6.3.5.11): B005_RS02865 (WP_041561673.1, 822 aa)
- CobN, Cobalamin biosynthesis protein CobN, Mg-chelatase (COG1429; EC 6.6.1.2): B005_RS02840 (WP_014908678.1, 1196 aa)
- BtuR, ATP:corrinoid adenosyltransferase (COG2109; EC 2.5.1.17): B005_RS02870 (WP_014910662.1, 204 aa)
- PduO, Cob(II)alamin adenosyltransferase (COG2096; EC 2.5.1.17): B005_RS14555 (WP_014912711.1, 198 aa)
- CobQ, Cobyric acid synthase (COG1492; EC 6.3.5.10): B005_RS02850 (WP_014910032.1, 511 aa)
- CbiB, Cobalamin biosynthesis protein CobD/CbiB (COG1270; EC 6.3.1.10): B005_RS02510 (WP_051018241.1, 315 aa)
- CobU, Adenosyl cobinamide kinase/adenosyl cobinamide phosphate guanylyltransferase (COG2087; EC 2.7.7.62;EC 2.7.1.156): B005_RS00575 (WP_014912380.1, 330 aa)
- CobS, Cobalamin synthase CobS (adenosylcobinamide-GDP ribazoletransferase) (COG0368; EC 2.7.8.26): B005_RS00580 (WP_014909556.1, 263 aa)
- SirB, Sirohydrochlorin ferrochelatase (COG2138; EC 4.99.1.3): B005_RS00050 (WP_026125111.1, 305 aa), B005_RS14345 (WP_014912395.1, 225 aa), B005_RS24095 (WP_014911527.1, 260 aa)
- CobT, NaMN:DMB phosphoribosyltransferase (COG2038; EC 2.4.2.21): B005_RS02455 (WP_014911059.1, 802 aa)
Not found in this genome: CobJ (COG1010), CobT2 (COG4547), CobY (COG2266), CbiK (COG4822), CbiG (COG2073), CbiD (COG1903), CbiZ (COG1865)
